A KEGG organism pathway
Organism: Neodiprion virginianus (Eukaryotes > Animals > Insects > Hymenoptera)
The steps and any description are KEGG's general ones. This genome's genes are matched to them by orthology.
Only part of this genome's gene assignments is listed here.

## Reaction sequence 1
1) C22970 => C22971. C22970 + H2O <=> C22971 + Hexadecanoic acid (R13398, EC 3.-.-.-). Catalysed by GPI inositol-deacylase: PGAP1 (124300718).
2) C22971 => C22963. C22971 + H2O <=> C22963 + Ethanolamine phosphate (R13399, EC 3.1.-.-). Catalysed by ethanolamine phosphate phosphodiesterase: PGAP5 (124304720).
3) C22963 => C22964. C22963 + H2O <=> C22964 + Unsaturated fatty acid (R13394, EC 3.1.1.-). Catalysed by post-GPI attachment to proteins factor 3: PGAP3 (124298276).
4) C22964 => C22965. C22964 + Stearoyl-CoA <=> C22965 + CoA (R13396, EC 2.3.1.-). Catalysed by post-GPI attachment to proteins factor 2: PGAP2 (124301433), 124308268.

## Further reactions
1-Phosphatidyl-D-myo-inositol => (GlcNAc)1 (Ino-P)1. UDP-N-acetyl-D-glucosamine + 1-Phosphatidyl-D-myo-inositol <=> UDP + G00143 (R05916, EC 2.4.1.198). Catalysed by phosphatidylinositol N-acetylglucosaminyltransferase subunit A: PIG-A (124303930); phosphatidylinositol N-acetylglucosaminyltransferase subunit C: PIG-C (124299195); phosphatidylinositol N-acetylglucosaminyltransferase subunit P: PIG-P (124302124).
(GlcNAc)1 (Ino-P)1 => (GlcN)1 (Ino-P)1. G00143 + H2O <=> G00144 + Acetate (R05917, EC 3.5.1.89). Catalysed by N-acetylglucosaminylphosphatidylinositol deacetylase: PIG-L (124300081).
(GlcN)1 (Ino(acyl)-P)1 => (GlcN)1 (Ino(acyl)-P)1 (Man)1. Dolichyl phosphate D-mannose + G00145 <=> Dolichyl phosphate + G00146 (R05919, EC 2.4.1.-). Catalysed by GPI mannosyltransferase 1 subunit M: PIG-M (124309315); GPI mannosyltransferase 1 subunit X: PIG-X (124305209).
(GlcN)1 (Ino(acyl)-P)1 (Man)1 <=> (GlcN)1 (Ino(acyl)-P)1 (Man)2. G00146 + Dolichyl phosphate D-mannose <=> G13128 + Dolichyl phosphate (R12350, EC 2.4.1.-). Catalysed by GPI mannosyltransferase 2: PIG-V (124306054).
(GlcN)1 (Ino(acyl)-P)1 (Man)2 <=> (GlcN)1 (Ino(acyl)-P)1 (Man)2 (EtN)1 (P)1. G13128 + Phosphatidylethanolamine <=> G00148 + 1,2-Diacyl-sn-glycerol (R12351, EC 2.7.-.-). Catalysed by GPI ethanolamine phosphate transferase 1: PIG-N (124309184).
(GlcN)1 (Ino(acyl)-P)1 (Man)3 (EtN)1 (P)1 => (GlcN)1 (Ino(acyl)-P)1 (Man)3 (EtN)2 (P)2. Phosphatidylethanolamine + G00149 <=> 1,2-Diacyl-sn-glycerol + G13044 (R08107, EC 2.7.-.-). Catalysed by GPI ethanolamine phosphate transferase 3 subunit O: PIG-O (124306065).
(GlcN)1 (Ino(acyl)-P)1 (Man)3 (EtN)2 (P)2 => (GlcN)1 (Ino(acyl)-P)1 (Man)3 (EtN)3 (P)3. Phosphatidylethanolamine + G13044 <=> 1,2-Diacyl-sn-glycerol + G13152 (R12702, EC 2.7.-.-). Catalysed by ethanolamine phosphate transferase 2 subunit G: PIG-G (124304585).
Dolichyl phosphate D-mannose + (GlcN)1 (Ino(acyl)-P)1 (Man)3 (EtN)1 (P)1 => (GlcN)1 (Ino(acyl)-P)1 (Man)4 (EtN)1 (P)1. Dolichyl phosphate D-mannose + G00149 <=> Dolichyl phosphate + G00140 (R07129, EC 2.4.1.-). Catalysed by GPI mannosyltransferase 4: PIG-Z (124299098).
(GlcN)1 (Ino(acyl)-P)1 (Man)4 (EtN)1 (P)1 + Phosphatidylethanolamine => (GlcN)1 (Ino(acyl)-P)1 (Man)4 (EtN)2 (P)2. Phosphatidylethanolamine + G00140 <=> 1,2-Diacyl-sn-glycerol + G00141 (R05923, EC 2.7.-.-). Catalysed by GPI ethanolamine phosphate transferase 3 subunit O: PIG-O.
(GlcN)1 (Ino(acyl)-P)1 (Man)4 (EtN)2 (P)2 + Phosphatidylethanolamine => (GlcN)1 (Ino(acyl)-P)1 (Man)4 (EtN)3 (P)3. Phosphatidylethanolamine + G00141 <=> 1,2-Diacyl-sn-glycerol + G00151 (R05924, EC 2.7.-.-). Catalysed by ethanolamine phosphate transferase 2 subunit G: PIG-G.
C22972 => Hexadecanoic acid + C22966. C22972 + H2O <=> C22966 + Hexadecanoic acid (R12687, EC 3.-.-.-). Catalysed by GPI inositol-deacylase: PGAP1.
C22966 => C22967. C22966 + H2O <=> C22967 + Unsaturated fatty acid (R13395, EC 3.1.1.-). Catalysed by post-GPI attachment to proteins factor 3: PGAP3.

## Other genes on the map
GAA1 (124301394): GPI-anchor transamidase subunit GAA1 [K05289]
PIG-K (124310465): GPI-anchor transamidase subunit K [K05290]
PIG-S (124299985): GPI-anchor transamidase subunit S [K05291]
PIG-T (124305539): GPI-anchor transamidase subunit T [K05292]
PIG-U (124304425): GPI-anchor transamidase subunit U [K05293]

The pathway described above: Glycosylphosphatidylinositol (GPI)-anchor biosynthesis - Neodiprion virginianus
KEGG pathway nvg00563
Class: Metabolism > Glycan biosynthesis and metabolism

## Modules complete in this genome
GPI-anchor remodeling (M00983)
